Murein Biosynthesis in Olsenella scatoligenes SK9K4
Subsystem of EMBL GEMs Olsenella scatoligenes SK9K4, a genome-scale metabolic model of Olsenella scatoligenes SK9K4. It holds 10 reactions and 4 genes.
The model file names no subsystems; reactions are grouped by the subsystem or pathway that their identifiers have in BiGG, VMH, KEGG or MetaCyc, so a group may be only a fragment of its pathway.

reaction | equation | compartment | EC | gene rule | PMID
MDDCP5pp: Murein D,D-carboxypeptidase (murein5p3p) (periplasm) | H2O + Two linked disacharide pentapeptide and tripeptide murein units (uncrosslinked, middle of chain) -> D-Alanine + Two linked disacharide tetrapeptide and tripeptide murein units (uncrosslinked, middle of chain) | periplasm | 3.4.16.4 | WP_059054881.1 | -
MPTG: Murein polymerizing transglycosylase | 2 Undecaprenyl-diphospho-N-acetylmuramoyl-(N-acetylglucosamine)-L-ala-D-glu-meso-2,6-diaminopimeloyl-D-ala-D-ala [cytosol] -> 2 H+ [cytosol] + 2 Undecaprenyl diphosphate [cytosol] + Two linked disacharide pentapeptide murein units (uncrosslinked, middle of chain) [periplasm] | several | - | WP_059055163.1 or WP_059055729.1 | -
MCTP1App: Murein crosslinking transpeptidase 1A:(A2pm->D-ala) (periplasm) | Two linked disacharide pentapeptide murein units (uncrosslinked, middle of chain) -> D-Alanine + Two disacharide linked murein units, pentapeptide crosslinked tetrapeptide (A2pm->D-ala) (middle of chain) | periplasm | - | WP_059054502.1 or WP_059055729.1 | -
MDDCP1pp: Murein D,D-carboxypeptidase (murein5px4p) (periplasm) | H2O + Two disacharide linked murein units, pentapeptide crosslinked tetrapeptide (A2pm->D-ala) (middle of chain) -> D-Alanine + Two disacharide linked murein units, tetrapeptide corsslinked tetrapeptide (A2pm->D-ala) (middle of chain) | periplasm | 3.4.16.4 | WP_059054881.1 | -
MCTP1Bpp: Murein crosslinking transpeptidase 1B:(A2pm->A2pm) (periplasm) | Two linked disacharide pentapeptide murein units (uncrosslinked, middle of chain) -> D-Alanyl-D-alanine + Two disacharide linked murein units, pentapeptide corsslinked tripeptide (A2pm->A2pm) (middle of chain) | periplasm | - | WP_059054502.1 | -
MDDCP3pp: Murein D,D-carboxypeptidase (murein5p5p) (periplasm) | H2O + Two linked disacharide pentapeptide murein units (uncrosslinked, middle of chain) -> D-Alanine + Two linked disacharide pentapeptide and tetrapeptide murein units (uncrosslinked, middle of chain) | periplasm | 3.4.16.4 | WP_059054881.1 | -
MDDCP4pp: Murein D,D-carboxypeptidase (murein5p4p) (periplasm) | H2O + Two linked disacharide pentapeptide and tetrapeptide murein units (uncrosslinked, middle of chain) -> D-Alanine + Two linked disacharide tetrapeptide murein units (uncrosslinked, middle of chain) | periplasm | 3.4.16.4 | WP_059054881.1 | -
MPTG2: Murein polymerizing transglycosylase 2 (three linked units) | Undecaprenyl-diphospho-N-acetylmuramoyl-(N-acetylglucosamine)-L-ala-D-glu-meso-2,6-diaminopimeloyl-D-ala-D-ala [cytosol] + Two linked disacharide pentapeptide murein units (uncrosslinked, middle of chain) [periplasm] -> H+ [cytosol] + Undecaprenyl diphosphate [cytosol] + Three linked disacharide pentapeptide murein units (uncrosslinked, middle of chain) [periplasm] | several | - | - | -
MCTP2App: Murein crosslinking transpeptidase 1A:(A2pm->D-ala) (periplasm) | Three linked disacharide pentapeptide murein units (uncrosslinked, middle of chain) -> 2 D-Alanine + Three disacharide linked murein units (pentapeptide crosslinked tetrapeptide (A2pm->D-ala) tetrapeptide corsslinked tetrapeptide (A2pm->D-ala)) (middle of chain) | periplasm | - | WP_059054502.1 or WP_059055729.1 | -
MDDCP2pp: Murein D,D-carboxypeptidase (murein5px4px4p) (periplasm) | H2O + Three disacharide linked murein units (pentapeptide crosslinked tetrapeptide (A2pm->D-ala) tetrapeptide corsslinked tetrapeptide (A2pm->D-ala)) (middle of chain) -> D-Alanine + Three disacharide linked murein units (tetrapeptide crosslinked tetrapeptide (A2pm->D-ala) & tetrapeptide corsslinked tetrapeptide (A2pm->D-ala)) (middle of chain) | periplasm | 3.4.16.4 | WP_059054881.1 | -

Genes: WP_059054502.1, WP_059055729.1, WP_059054881.1, WP_059055163.1